AGORA2 Dorea longicatena ERR1022475: Methionine and cysteine metabolism
Organism: Dorea longicatena ERR1022475
17 reactions and 18 genes.

- S-Adenosyl-L-homocysteine + H2O ⇌ Adenine + S-Ribosyl-L-homocysteine in the cytosol. S-adenosylhomocysteine nucleosidase reversible (EC 3.2.2.9), encoded by (ERR1022475.contigs.RAST.CDS.3168 or ERR1022475.contigs.RAST.CDS.2496) and (ERR1022475.contigs.RAST.CDS.2496 or ERR1022475.contigs.RAST.CDS.3168).
- S-Ribosyl-L-homocysteine → 4,5-dihydroxy-2,3-pentanedione + L-homocysteine in the cytosol. S-ribosylhomocysteine cleavage enzyme (EC 4.4.1.21), encoded by ERR1022475.contigs.RAST.CDS.235.
- O-Acetyl-L-homoserine + Reduced thioredoxin + thiosulfate(2-) ⇌ Acetate + H+ + L-homocysteine + Sulfite + Oxidized thioredoxin in the cytosol. O-Acetyl-L-homoserine acetate-lyase (EC 2.5.1.49), encoded by ERR1022475.contigs.RAST.CDS.281 or ERR1022475.contigs.RAST.CDS.381.
- O-Acetyl-L-serine + Reduced thioredoxin + thiosulfate(2-) ⇌ Acetate + L-cysteine + H+ + Sulfite + Oxidized thioredoxin in the cytosol. cysteine synthase (Thiosulfate) (EC 2.5.1.47), encoded by ERR1022475.contigs.RAST.CDS.291 or ERR1022475.contigs.RAST.CDS.282.
- L-cysteine + H2O → Hydrogen sulfide + Ammonium + Pyruvate in the cytosol. Cysteine Desulfhydrase (EC 4.4.1.1), encoded by ERR1022475.contigs.RAST.CDS.277.
- O-Acetyl-L-homoserine + Hydrogen sulfide → Acetate + H+ + L-homocysteine in the cytosol. O-acetylhomoserine (thiol)-lyase (EC 2.5.1.49), encoded by ERR1022475.contigs.RAST.CDS.281 or ERR1022475.contigs.RAST.CDS.381.
- 5-Methyltetrahydrofolate + L-homocysteine ⇌ H+ + L-methionine + 5,6,7,8-Tetrahydrofolate in the cytosol. 5-MethyltetrahydrofolateL-homocysteine S-methyltransferase (EC 2.1.1.13), encoded by ERR1022475.contigs.RAST.CDS.2384 or ERR1022475.contigs.RAST.CDS.2385.
- ATP + H2O + L-methionine → S-Adenosyl-L-methionine + phosphate + Diphosphate in the cytosol. Methionine Adenosyltransferase (EC 2.5.1.6), encoded by ERR1022475.contigs.RAST.CDS.3055 or ERR1022475.contigs.RAST.CDS.31 or ERR1022475.contigs.RAST.CDS.5.
- O-Acetyl-L-serine + Hydrogen sulfide → Acetate + L-cysteine + H+ in the cytosol. cysteine synthase (EC 2.5.1.47), encoded by ERR1022475.contigs.RAST.CDS.282 or ERR1022475.contigs.RAST.CDS.291.
- O-Acetyl-L-homoserine + L-cysteine → Acetate + L-cystathionine + H+ in the cytosol. O-Acetyl-L-homoserine succinate-lyase (adding cysteine) (EC 2.5.1.48), encoded by ERR1022475.contigs.RAST.CDS.278.
- L-cystathionine + H2O → L-homocysteine + Ammonium + Pyruvate in the cytosol. cystathionine b-lyase (EC 4.4.1.8), encoded by ERR1022475.contigs.RAST.CDS.277.
- L-cysteine + O-Succinyl-L-homoserine ⇌ L-cystathionine + H+ + Succinate in the cytosol. O-succinylhomoserine lyase reversible (EC 4.2.99.9), encoded by ERR1022475.contigs.RAST.CDS.278.
- H2O + O-Succinyl-L-homoserine ⇌ 2-Oxobutanoate + H+ + Ammonium + Succinate in the cytosol. O-succinylhomoserine lyase (elimination), reversible (EC 4.2.99.9), encoded by ERR1022475.contigs.RAST.CDS.278.
- Hydrogen sulfide + O-Succinyl-L-homoserine → H+ + L-homocysteine + Succinate in the cytosol. O-succinylhomoserine lyase (H2S), irreversible (EC 4.2.99.9), encoded by ERR1022475.contigs.RAST.CDS.381 or ERR1022475.contigs.RAST.CDS.281.
- L-homoserine + Succinyl-CoA → CoA + O-Succinyl-L-homoserine in the cytosol. homoserine O-succinyltransferase (EC 2.3.1.46), encoded by ERR1022475.contigs.RAST.CDS.247.
- Acetyl-CoA + L-serine → O-Acetyl-L-serine + CoA in the cytosol. Serine acetyltransferase (EC 2.3.1.30), encoded by ERR1022475.contigs.RAST.CDS.2022.
- L-serine → Ammonium + Pyruvate in the cytosol. L-Serine Ammonia-Lyase Ec:4.3.1.17, encoded by ERR1022475.contigs.RAST.CDS.130 and ERR1022475.contigs.RAST.CDS.129.

Genes: ERR1022475.contigs.RAST.CDS.3168, ERR1022475.contigs.RAST.CDS.2496, ERR1022475.contigs.RAST.CDS.281, ERR1022475.contigs.RAST.CDS.381, ERR1022475.contigs.RAST.CDS.277, ERR1022475.contigs.RAST.CDS.282, ERR1022475.contigs.RAST.CDS.291, ERR1022475.contigs.RAST.CDS.247, ERR1022475.contigs.RAST.CDS.3055, ERR1022475.contigs.RAST.CDS.31, ERR1022475.contigs.RAST.CDS.5, ERR1022475.contigs.RAST.CDS.278, ERR1022475.contigs.RAST.CDS.2384, ERR1022475.contigs.RAST.CDS.2385, ERR1022475.contigs.RAST.CDS.235, ERR1022475.contigs.RAST.CDS.2022, ERR1022475.contigs.RAST.CDS.130, ERR1022475.contigs.RAST.CDS.129